Organism: Hufsiella ginkgonis. Proteins placed by automatic annotation (unreviewed entries).

Member: 3-deoxy-8-phosphooctulonate synthase (EC 2.5.1.55). Genes: kdsA (GS398_07355, A0A7K1XVW1)
  D-arabinose 5-phosphate + phosphoenolpyruvate + H2O = 3-deoxy-alpha-D-manno-2-octulosonate-8-phosphate + phosphate [RHEA:14053]

Pathway: lipopolysaccharide biosynthesis (bacterial outer membrane biogenesis) in Hufsiella ginkgonis.
